Bacterial chemotaxis - Pectobacterium sinaloense
KEGG pathway psia02030
Organism: Pectobacterium sinaloense (Prokaryotes > Bacteria > Enterobacteria > Pectobacterium)
Genes are placed on KEGG's reference pathway by orthology. The organism may not use every step.
Only part of this genome's gene assignments is listed here.
Class: Cellular Processes > Cell motility

## Interactions and regulation (reference wiring, genes placed by orthology)
- cheR activates and inhibits ACSJGL_00815 [trg] by methylation.
- ACSJGL_00815 [trg] activates cheA.
- fliM acts indirectly on motA.

## Genes
- cheR (ACSJGL_05375): chemotaxis protein methyltransferase CheR [K00575; EC 2.1.1.80]
- fliM (ACSJGL_05505): flagellar motor switch protein FliM [K02416]
- motA (ACSJGL_05350): chemotaxis protein MotA [K02556]
- cheA (ACSJGL_05360): two-component system, chemotaxis family, sensor kinase CheA [K03407; EC 2.7.13.3]
- ACSJGL_00815: methyl-accepting chemotaxis protein [K05876]
